L-tryptophan biosynthesis in Vibrio fortis

Class: Amino-acid biosynthesis. Proteins placed by automatic annotation (unreviewed entries).

Sub-pathway: L-tryptophan from chorismate
Step 1 of 5: anthranilate synthase (EC 4.1.3.27). Genes: VFDL14_06055 (A0A066V1C0)
  chorismate + L-glutamine = anthranilate + pyruvate + L-glutamate + H(+) [RHEA:21732]
Step 2 of 5: anthranilate phosphoribosyltransferase (EC 2.4.2.18). Genes: trpD (VFDL14_06065, A0A066US84)
  N-(5-phospho-beta-D-ribosyl)anthranilate + diphosphate = 5-phospho-alpha-D-ribose 1-diphosphate + anthranilate [RHEA:11768]
Step 4 of 5: indole-3-glycerol-phosphate synthase (EC 4.1.1.48); phosphoribosylanthranilate isomerase (EC 5.3.1.24). Genes: trpF (VFDL14_06070, A0A066UWQ1)
  1-(2-carboxyphenylamino)-1-deoxy-D-ribulose 5-phosphate + H(+) = (1S,2R)-1-C-(indol-3-yl)glycerol 3-phosphate + CO2 + H2O [RHEA:23476]
  N-(5-phospho-beta-D-ribosyl)anthranilate = 1-(2-carboxyphenylamino)-1-deoxy-D-ribulose 5-phosphate [RHEA:21540]
Step 5 of 5: tryptophan synthase (EC 4.2.1.20). Genes: trpB (VFDL14_06075, A0A066V156), trpA (VFDL14_06080, A0A066V1C5)
  (1S,2R)-1-C-(indol-3-yl)glycerol 3-phosphate + L-serine = D-glyceraldehyde 3-phosphate + L-tryptophan + H2O [RHEA:10532]
